Lipid metabolism > lipid degradation > fatty acid degradation > alternative beta-oxidation > monofunctionial hydroxyacyl-CoA dehydrogenase
Phyllostachys edulis, MapMan bin assignment (PLAZA 5.0)

Identifier: 5.7.3.3.2
Parent bin: Lipid metabolism > lipid degradation > fatty acid degradation > alternative beta-oxidation

Genes assigned to this bin (2):
- PH02Gene11029
- PH02Gene34187
